Metabolic network rhea_CAMJE of Campylobacter jejuni subsp. jejuni serotype O:2 (strain ATCC 700819 / NCTC 11168): one group of reactions.

- 4-hydroxy-tetrahydrodipicolinate reductase: (2S,4S)-4-hydroxy-2,3,4,5-tetrahydrodipicolinate + NADH + H(+) <=> NAD(+) + (S)-2,3,4,5-tetrahydrodipicolinate + H2O [generic compartment 1]. Genes: dapB
- 4-hydroxy-tetrahydrodipicolinate reductase: (2S,4S)-4-hydroxy-2,3,4,5-tetrahydrodipicolinate + NADPH + H(+) <=> NADP(+) + (S)-2,3,4,5-tetrahydrodipicolinate + H2O [generic compartment 1]. Genes: dapB
- 4-hydroxy-3-methylbut-2-enyl diphosphate reductase: 2 oxidized [2Fe-2S]-[ferredoxin] + isopentenyl diphosphate + H2O <=> 2 reduced [2Fe-2S]-[ferredoxin] + (2E)-4-hydroxy-3-methylbut-2-enyl diphosphate [generic compartment 1]. Genes: ispH
- 4-hydroxy-3-methylbut-2-enyl diphosphate reductase: 2 oxidized [2Fe-2S]-[ferredoxin] + dimethylallyl diphosphate + H2O <=> 2 reduced [2Fe-2S]-[ferredoxin] + (2E)-4-hydroxy-3-methylbut-2-enyl diphosphate [generic compartment 1]. Genes: ispH
- (E)-4-hydroxy-3-methylbut-2-enyl-diphosphate synthase (flavodoxin): reduced [flavodoxin] + 2-C-methyl-D-erythritol 2,4-cyclic diphosphate <=> oxidized [flavodoxin] + (2E)-4-hydroxy-3-methylbut-2-enyl diphosphate + H2O [generic compartment 1]. Genes: ispG

Group: Oxidoreductases: acting on CH or CH2 groups (EC 1.17)
